Pathway: RNA polymerase - Lentisphaerota bacterium zth2
KEGG pathway lbv03020
Organism: Lentisphaerota bacterium zth2 (Prokaryotes > Bacteria > Lentisphaerota > unclassified Lentisphaerota)
Derived from the reference map by orthology, which does not show that the pathway is active here.
Only part of this genome's gene assignments is listed here.
Class: Genetic Information Processing > Transcription

[Genes]
  rpoB (JYG24_06800): DNA-directed RNA polymerase subunit beta [K03043; EC 2.7.7.6]
  rpoC (JYG24_06795): DNA-directed RNA polymerase subunit beta' [K03046; EC 2.7.7.6]
